Pathway: Endocytosis - Naumovozyma castellii
KEGG pathway ncs04144
Organism: Naumovozyma castellii (Eukaryotes > Fungi > Ascomycetes > Saccharomycetes)
Genes are placed on KEGG's reference pathway by orthology. The organism may not use every step.
Class: Cellular Processes > Transport and catabolism

Endocytosis is a mechanism for cells to remove ligands, nutrients, and plasma membrane (PM) proteins, and lipids from the cell surface, bringing them into the cell interior. Transmembrane proteins entering through clathrin-dependent endocytosis (CDE) have sequences in their cytoplasmic domains that bind to the APs (adaptor-related protein complexes) and enable their rapid removal from the PM. In addition to APs and clathrin, there are numerous accessory proteins including dynamin. Depending on the various proteins that enter the endosome membrane, these cargoes are sorted to distinct destinations. Some cargoes, such as nutrient receptors, are recycled back to the PM. Ubiquitylated membrane proteins, such as activated growth-factor receptors, are sorted into intraluminal vesicles and eventually end up in the lysosome lumen via multivesicular endosomes (MVEs). There are distinct mechanisms of clathrin-independent endocytosis (CIE) depending upon the cargo and the cell type.

## Interactions and regulation (reference wiring, genes placed by orthology)
- Key: -> activation, -| inhibition, => induced expression, =| repressed expression, --- binding, -+- dissociation, ..> indirect effect, -/- lost interaction, ... state change.
- NCAS0H01080 --- NCAS0F02930
- NCAS0I02470 --- NCAS0A15130
- NCAS0A15130 --- NCAS0B08640
- NCAS0A09080 --- NCAS0A04190
- NCAS0A04190 --- NCAS0B00510
- NCAS0B07820 --- the complex of NCAS0A15130 + NCAS0B08640; NCAS0A04990
- NCAS0G01000 --- NCAS0A05080
- NCAS0A07320 --- NCAS0B00510

## Genes
- NCAS0B06760 (NCAS_0B06760): Arf family GTPase ARF3 [K07941]
- NCAS0B02920 (NCAS_0B02920): 1-phosphatidylinositol-4-phosphate 5-kinase [K00889; EC 2.7.1.68]
- NCAS0C02720 (NCAS_0C02720): uncharacterized protein [K00889; EC 2.7.1.68]
- NCAS0B07800 (NCAS_0B07800): phospholipase [K01115; EC 3.1.4.4]
- NCAS0F03680 (NCAS_0F03680): clathrin heavy chain [K04646]
- NCAS0A10950 (NCAS_0A10950): uncharacterized protein [K11824]
- NCAS0D02830 (NCAS_0D02830): uncharacterized protein [K11825]
- NCAS0C03580 (NCAS_0C03580): uncharacterized protein [K11826]
- NCAS0G03400 (NCAS_0G03400): uncharacterized protein [K11827]
- NCAS0A11920 (NCAS_0A11920): amphiphysin [K12562]
- NCAS0A06210 (NCAS_0A06210): uncharacterized protein [K12471]
- NCAS0B03660 (NCAS_0B03660): uncharacterized protein [K12471]
- NCAS0H00670 (NCAS_0H00670): epsin [K12471]
- NCAS0A14940 (NCAS_0A14940): uncharacterized protein [K12472]
- NCAS0B04540 (NCAS_0B04540): NEDD4 family E3 ubiquitin-protein ligase [K10591; EC 2.3.2.26]
- NCAS0F00390 (NCAS_0F00390): actin-binding protein LAS17 [K23612]
- NCAS0C03550 (NCAS_0C03550): actin-related protein 2 [K17260]
- NCAS0A12270 (NCAS_0A12270): actin-related protein 3 [K18584]
- NCAS0D03400 (NCAS_0D03400): uncharacterized protein [K05757]
- NCAS0D04830 (NCAS_0D04830): uncharacterized protein [K05758]
- NCAS0J01270 (NCAS_0J01270): uncharacterized protein [K05756]
- NCAS0H03410 (NCAS_0H03410): uncharacterized protein [K05755]
- NCAS0E03340 (NCAS_0E03340): uncharacterized protein [K05754]
- NCAS0A14440 (NCAS_0A14440): uncharacterized protein [K03283]
- NCAS0C05760 (NCAS_0C05760): Hsp70 family chaperone SSA2 [K03283]
- NCAS0D00240 (NCAS_0D00240): Hsp70 family ATPase SSB1 [K03283]
- NCAS0E02580 (NCAS_0E02580): Hsp70 family ATPase SSA3 [K03283]
- NCAS0G01560 (NCAS_0G01560): Hsp70 family ATPase SSB2 [K03283]
- NCAS0A05660 (NCAS_0A05660): uncharacterized protein [K10364]
- NCAS0A13300 (NCAS_0A13300): F-actin-capping protein subunit beta [K10365]
- NCAS0G00910 (NCAS_0G00910): retromer subunit VPS29 [K18467]
- NCAS0A09130 (NCAS_0A09130): retromer subunit PEP8 [K18466]
- NCAS0B08230 (NCAS_0B08230): uncharacterized protein [K18468]
- NCAS0I02760 (NCAS_0I02760): retromer subunit VPS35 [K18468]
- NCAS0I00200 (NCAS_0I00200): uncharacterized protein [K17918]
- NCAS0B04280 (NCAS_0B04280): ubiquitin-specific protease DOA4 [K11839; EC 3.4.19.12]
- NCAS0G01000 (NCAS_0G01000): ESCRT-0 subunit protein VPS27 [K12182]
- NCAS0A05080 (NCAS_0A05080): ESCRT-0 subunit protein HSE1 [K04705]
- NCAS0C04800 (NCAS_0C04800): ubiquitin-binding ESCRT-I subunit protein STP22 [K12183]
- NCAS0A07320 (NCAS_0A07320): ubiquitin-binding ESCRT-I subunit protein MVB12 [K12187]
- NCAS0C02190 (NCAS_0C02190): ESCRT-I subunit protein VPS28 [K12184]
- NCAS0B04780 (NCAS_0B04780): ESCRT-II subunit protein SNF8 [K12188]
- NCAS0J01710 (NCAS_0J01710): ESCRT-II subunit protein VPS36 [K12190]
- NCAS0H00500 (NCAS_0H00500): ESCRT-II subunit protein VPS25 [K12189]
- NCAS0A05350 (NCAS_0A05350): ESCRT-III subunit protein VPS20 [K12195]
- NCAS0A04190 (NCAS_0A04190): ESCRT-III subunit protein SNF7 [K12194]
- NCAS0A04730 (NCAS_0A04730): ESCRT-III subunit protein VPS24 [K12193]
- NCAS0A04990 (NCAS_0A04990): ESCRT-III subunit protein DID4 [K12191]
- NCAS0A09080 (NCAS_0A09080): uncharacterized protein [K15053]
- NCAS0A15130 (NCAS_0A15130): AAA family ATPase VPS4 [K12196]
- NCAS0B08640 (NCAS_0B08640): uncharacterized protein [K12199]
- NCAS0B07820 (NCAS_0B07820): uncharacterized protein [K12197]
- NCAS0I02470 (NCAS_0I02470): uncharacterized protein [K12198]
- NCAS0A00630 (NCAS_0A00630): uncharacterized protein [K19476]
- NCAS0B00510 (NCAS_0B00510): uncharacterized protein [K12200]
- NCAS0A03300 (NCAS_0A03300): sorting nexin family protein [K17917]
- NCAS0G00440 (NCAS_0G00440): sorting nexin 1 [K17917]
- NCAS0A15070 (NCAS_0A15070): Rho family GTPase RHO1 [K04513]
- NCAS0H00220 (NCAS_0H00220): uncharacterized protein [K04513]
- NCAS0B07630 (NCAS_0B07630): Rab family GTPase YPT52 [K07888]
- NCAS0F02930 (NCAS_0F02930): phosphatidylinositol-3-phosphate binding protein [K12481]
- NCAS0H01080 (NCAS_0H01080): uncharacterized protein [K12479]
- NCAS0A01200 (NCAS_0A01200): uncharacterized protein [K17919]
- NCAS0C04020 (NCAS_0C04020): Rab family GTPase SEC4 [K07901]
- NCAS0E00600 (NCAS_0E00600): Rab family GTPase YPT32 [K07905]
- NCAS0C05200 (NCAS_0C05200): uncharacterized protein [K10396; EC 5.6.1.3]
- NCAS0H03180 (NCAS_0H03180): uncharacterized protein [K10396; EC 5.6.1.3]
- NCAS0B02880 (NCAS_0B02880): Rho family GTPase CDC42 [K04393]
- NCAS0A13410 (NCAS_0A13410): GTPase-activating protein AGE2 [K12486]
- NCAS0C04090 (NCAS_0C04090): uncharacterized protein [K12486]
- NCAS0A00270 (NCAS_0A00270): GTPase-activating protein AGE1 [K12488]
- NCAS0D00260 (NCAS_0D00260): GTPase-activating protein GCS1 [K12492]
- NCAS0A14620 (NCAS_0A14620): ADP-ribosylation factor GTPase-activating protein [K12493]
- NCAS0B03230 (NCAS_0B03230): Arf family guanine nucleotide exchange factor SEC7 [K18442]
- NCAS0A08430 (NCAS_0A08430): Arf family guanine nucleotide exchange factor GEA1 [K18443]
- NCAS0G04000 (NCAS_0G04000): Arf family guanine nucleotide exchange factor GEA2 [K18443]
- NCAS0A13870 (NCAS_0A13870): Arf family GTPase ARF2 [K07937]
- NCAS0E03720 (NCAS_0E03720): Arf family GTPase ARF1 [K07937]
